Cell cycle organisation > mitosis and meiosis > chromosome segregation > kinetochore proteins > NDC80 outer kinetochore complex > component NUF2
Miscanthus sinensis, MapMan bin assignment (PLAZA 5.0)

Identifier: 13.3.2.3.2.2
Parent bin: Cell cycle organisation > mitosis and meiosis > chromosome segregation > kinetochore proteins > NDC80 outer kinetochore complex

Genes assigned to this bin (2):
- Misin16G020800
- Misin01G009900
